# Pyruvate metabolism - Bacteroides mucinivorans CG01
KEGG pathway bmuc00620
Organism: Bacteroides mucinivorans CG01
Derived from the reference map by orthology, which does not show that the pathway is active here.
Only part of this genome's gene assignments is listed here.
Class: Metabolism > Carbohydrate metabolism

Pyruvate oxidation, pyruvate => acetyl-CoA (module M00307, complete in this genome)
(1) Pyruvate + Thiamin diphosphate => 2-(alpha-Hydroxyethyl)thiamine diphosphate. Reaction R00014.
(2) 2-(alpha-Hydroxyethyl)thiamine diphosphate + Enzyme N6-(lipoyl)lysine => [Dihydrolipoyllysine-residue acetyltransferase] S-acetyldihydrolipoyllysine + Thiamin diphosphate. Reaction R03270.
(3) [Dihydrolipoyllysine-residue acetyltransferase] S-acetyldihydrolipoyllysine <=> Acetyl-CoA + Enzyme N6-(dihydrolipoyl)lysine. Reaction R02569.
- Alternative to steps 1-3: Pyruvate => Acetyl-CoA. Pyruvate + CoA + NAD+ <=> Acetyl-CoA + CO2 + NADH + H+ (R00209, EC 1.2.1.104). Catalysed by dihydrolipoyl dehydrogenase: lpdA (VCM39_13895), lpdA (VCM39_22475). Alternatively: 2 Reduced ferredoxin + Acetyl-CoA + CO2 + 2 H+ <=> 2 Oxidized ferredoxin + Pyruvate + CoA (R01196, EC 1.2.7.1). Catalysed by pyruvate-ferredoxin/flavodoxin oxidoreductase: nifJ (VCM39_05750). Alternatively: Pyruvate + CoA + Oxidized flavodoxin <=> Acetyl-CoA + CO2 + Reduced flavodoxin (R10866, EC 1.2.8.1). Catalysed by pyruvate-ferredoxin/flavodoxin oxidoreductase: nifJ.
(4) Enzyme N6-(dihydrolipoyl)lysine <=> Enzyme N6-(lipoyl)lysine. Enzyme N6-(dihydrolipoyl)lysine + NAD+ <=> Enzyme N6-(lipoyl)lysine + NADH + H+ (R07618, EC 1.8.1.4). Catalysed by dihydrolipoyl dehydrogenase: lpdA.

Phosphate acetyltransferase-acetate kinase pathway, acetyl-CoA => acetate (module M00579, complete in this genome)
(1) Acetyl-CoA <=> Acetyl phosphate. Acetyl-CoA + Orthophosphate <=> CoA + Acetyl phosphate (R00230, EC 2.3.1.8). Catalysed by phosphate acetyltransferase: pta (VCM39_19940).
(2) Acetyl phosphate <=> Acetate. ATP + Acetate <=> ADP + Acetyl phosphate (R00315, EC 2.7.2.1). Catalysed by acetate kinase: VCM39_19935.

Further reactions
- Pyruvate <=> Phosphoenolpyruvate. ATP + Pyruvate + Orthophosphate <=> AMP + Phosphoenolpyruvate + Diphosphate (R00206, EC 2.7.9.1). Catalysed by pyruvate, orthophosphate dikinase: ppdK (VCM39_08920).
- Phosphoenolpyruvate => Pyruvate. ATP + Pyruvate <=> ADP + Phosphoenolpyruvate (R00200, EC 2.7.1.40). Catalysed by pyruvate kinase: pyk (VCM39_01010).
- Acetyl-CoA + Formate <=> Pyruvate. Acetyl-CoA + Formate <=> CoA + Pyruvate (R00212, EC 2.3.1.54). Catalysed by formate C-acetyltransferase: pflB (VCM39_14870).
- Acetyl-CoA => Malonyl-CoA. ATP + Acetyl-CoA + HCO3- <=> ADP + Orthophosphate + Malonyl-CoA (R00742, EC 6.4.1.2). Catalysed by acetyl-CoA carboxylase, biotin carboxylase subunit: accC (VCM39_05165), accC (VCM39_20300).
- Phosphoenolpyruvate => Pyruvate. Nucleoside triphosphate + Pyruvate <=> NDP + Phosphoenolpyruvate (R02320, EC 2.7.1.40). Catalysed by pyruvate kinase: pyk.
- Oxaloacetate => Pyruvate. Oxaloacetate + 2 Sodium cation <=> Pyruvate + CO2 + 2 Sodium cation (R12212, EC 7.2.4.2). Catalysed by carboxybiotin decarboxylase: VCM39_05990, VCM39_16155.

Modules complete in this genome
- Phosphate acetyltransferase-acetate kinase pathway, acetyl-CoA => acetate (M00579)
- Pyruvate oxidation, pyruvate => acetyl-CoA (M00307)
